# GRMZM2G153754 targets

Organism: Zea mays
Source: PlantRegMap
Method: promoter motif matches that lie in conserved elements or pass the FunTFBS conservation filter

Targets with a functional binding site (FunTFBS) (61):
GRMZM2G179354, GRMZM2G173926, GRMZM2G704277, GRMZM2G099891, GRMZM2G416708, GRMZM2G109831, GRMZM2G155321, GRMZM2G180558, GRMZM2G173759, GRMZM5G844562, GRMZM2G341741, GRMZM2G344634, GRMZM5G834596, GRMZM2G156620, GRMZM2G047910, GRMZM2G057486, GRMZM2G137409, GRMZM2G055968, GRMZM2G421463, GRMZM2G355062, GRMZM2G114098, GRMZM2G119465, GRMZM2G088961, GRMZM2G122357, GRMZM2G022997,
GRMZM2G098056, GRMZM2G400604, GRMZM5G814310, GRMZM2G104353, GRMZM2G038066, GRMZM2G177150, GRMZM2G144476, GRMZM2G434155, GRMZM2G110908, GRMZM2G047105, GRMZM2G375782, GRMZM2G447090, GRMZM2G138995, GRMZM2G455243, GRMZM6G007923, GRMZM2G020104, GRMZM2G401581, GRMZM2G038032, GRMZM2G102912, GRMZM2G083836, GRMZM2G138340, GRMZM2G069095, GRMZM2G458266, GRMZM2G053627, GRMZM2G412598,
GRMZM2G451672, GRMZM2G001869, GRMZM2G173660, GRMZM2G058336, GRMZM2G450797, GRMZM2G318180, GRMZM2G071648, GRMZM2G306357, GRMZM2G471240, GRMZM2G065496, GRMZM2G148508

Targets with a motif in a conserved element (36):
GRMZM2G098828, GRMZM5G892341, GRMZM2G052606, AC209877.3_FG002, EF517601.1_FG016, AC235544.1_FG002, GRMZM5G859130, GRMZM2G136803, GRMZM2G152466, AC203392.3_FG004, GRMZM2G117401, GRMZM2G461447, GRMZM2G103245, AC234180.1_FG002, GRMZM2G308034, GRMZM2G083497, GRMZM2G382029, GRMZM2G076064, GRMZM2G010362, GRMZM2G081060, GRMZM2G180172, GRMZM2G006981, GRMZM2G444034, GRMZM2G128902, GRMZM2G115499,
GRMZM2G300111, AC177838.2_FG015, MIR529, GRMZM2G327605, GRMZM2G378665, GRMZM2G065552, GRMZM2G133802, GRMZM2G357654, GRMZM2G336718, GRMZM2G045844, GRMZM2G463726

Family: CPP
